Cell wall organisation > cutin and suberin > cutin polyester biosynthesis > cutin synthase (DCR)
Amborella trichopoda, MapMan bin assignment (PLAZA 5.0)

Identifier: 21.9.5.3
Parent bin: Cell wall organisation > cutin and suberin > cutin polyester biosynthesis

Genes assigned to this bin (1):
- ATR0680G363
